Organism: Photorhabdus cinerea. Proteins placed by automatic annotation (unreviewed entries).

Member: anhydro-N-acetylmuramic acid kinase (EC 2.7.1.170). Genes: anmK (C5469_05905, A0A7X5QCG9)
  1,6-anhydro-N-acetyl-beta-muramate + ATP + H2O = N-acetyl-D-muramate 6-phosphate + ADP + H(+) [RHEA:24952]
Member: N-acetylmuramic acid 6-phosphate etherase (EC 4.2.1.126). Genes: murQ (C5469_18425, A0A7X5QGM9)
  N-acetyl-D-muramate 6-phosphate + H2O = N-acetyl-D-glucosamine 6-phosphate + (R)-lactate [RHEA:26410]
Member: UDP-N-acetylmuramate L-alanyl-gamma-D-glutamyl-meso-2,6-diaminoheptanedioate ligase (EC 6.3.2.45). Genes: mpl (C5469_08565, A0A7X5QD54)
  UDP-N-acetyl-alpha-D-muramate + L-alanyl-gamma-D-glutamyl-meso-2,6-diaminopimelate + ATP = UDP-N-acetyl-alpha-D-muramoyl-L-alanyl-gamma-D-glutamyl-meso-2,6-diaminopimelate + ADP + phosphate + H(+) [RHEA:29563]
Other members. Genes: nagZ (C5469_04395, A0A7X5QBZ4)

Pathway: peptidoglycan recycling (cell wall biogenesis) in Photorhabdus cinerea.
